EMBL GEMs Phormidium ambiguum IAM M 71: Nucleotide Salvage Pathway
Organism: Phormidium ambiguum IAM M 71
81 reactions and 64 genes.
The model file names no subsystems; reactions are grouped by the subsystem or pathway that their identifiers have in BiGG, VMH, KEGG or MetaCyc, so a group may be only a fragment of its pathway.

- AMP + ATP <-> 2 ADP in the cytosol. Adenylate kinase (EC 2.7.4.3), encoded by WP_073593455.1.
- ATP -> CAMP + Diphosphate in the cytosol. Adenylate cyclase (EC 4.6.1.1), encoded by WP_073593178.1 or WP_073593268.1 or WP_073595268.1 or (WP_073593794.1 and WP_084555309.1).
- CAMP + H2O -> AMP + H+ in the cytosol. 3',5'-cyclic-nucleotide phosphodiesterase (EC 3.1.4.53), encoded by WP_073593189.1.
- ADPribose + H2O -> AMP + 2 H+ + Alpha-D-Ribose 5-phosphate in the cytosol. ADPribose diphosphatase (EC 3.6.1.13), encoded by WP_073591825.1 or WP_073592804.1 or WP_073594468.1 or WP_073594705.1 or WP_073596219.1 or WP_073597539.1.
- Adenine + 5-Phospho-alpha-D-ribose 1-diphosphate -> AMP + Diphosphate in the cytosol. Adenine phosphoribosyltransferase (EC 2.4.2.8), encoded by WP_073591700.1.
- 2 ATP + H+ -> P1,P4-Bis(5'-adenosyl) tetraphosphate + Diphosphate in the cytosol. Ap4A synthetase (EC 2.7.7), encoded by WP_073595084.1.
- P1,P4-Bis(5'-adenosyl) tetraphosphate + H2O -> 2 ADP + 2 H+ in the cytosol. Ap4A hydrolase (EC 3.6.1.41), encoded by WP_073594666.1.
- ATP + H+ + H2O -> ITP + Ammonium in the cytosol. ATP amine hydrolysis (spontaneous) (EC 3.5.4.18), spontaneous (no gene).
- H2O + ITP -> H+ + IDP + Phosphate in the cytosol. Nucleoside-triphosphatase (ITP) (EC 3.6.1.5), encoded by WP_073594167.1.
- H2O + ITP -> H+ + IMP + Diphosphate in the cytosol. Nucleoside triphosphate pyrophosphorylase (itp) (EC 3.6.1.8), encoded by WP_073594188.1.
- Cytosine + H+ + H2O -> Ammonium + Uracil in the cytosol. Cytosine deaminase (EC 3.5.4.1), encoded by WP_073595015.1 or WP_073596864.1.
- 5,6-dihydrouracil + NAD+ <-> H+ + NADH + Uracil in the cytosol. Dihydrouracil dehydrogenase (NAD) (EC 1.3.1.1), no gene assigned.
- Deoxyuridine + Phosphate <-> 2-Deoxy-D-ribose 1-phosphate + Uracil in the cytosol. Deoxyuridine phosphorylase (EC 2.4.2.4), no gene assigned.
- Deoxyguanosine + Phosphate <-> 2-Deoxy-D-ribose 1-phosphate + Guanine in the cytosol. Purine-nucleoside phosphorylase (Deoxyguanosine) (EC 2.4.2.4), no gene assigned.
- Deoxyinosine + Phosphate <-> 2-Deoxy-D-ribose 1-phosphate + Hypoxanthine in the cytosol. Purine-nucleoside phosphorylase (Deoxyinosine) (EC 2.4.2.4), no gene assigned.
- Phosphate + Thymidine <-> 2-Deoxy-D-ribose 1-phosphate + Thymine in the cytosol. Thymidine phosphorylase (EC 2.4.2.4), no gene assigned.
- H2O + Hypoxanthine + NAD+ -> H+ + NADH + Xanthine in the cytosol. Hypoxanthine dehydrogenase (EC 1.17.1.4), encoded by WP_073596435.1 or WP_073596436.1 or WP_073596439.1.
- H2O + NAD+ + Xanthine -> H+ + NADH + Urate in the cytosol. Xanthine dehydrogenase (EC 1.17.1.4), encoded by WP_073596435.1 or WP_073596436.1 or WP_073596439.1.
- 5-Phospho-alpha-D-ribose 1-diphosphate + Xanthine -> Diphosphate + Xanthosine 5'-phosphate in the cytosol. Xanthine phosphoribosyltransferase (EC 2.4.2.8), encoded by WP_073591575.1.
- H2O + Xanthosine 5'-phosphate -> Phosphate + Xanthosine in the cytosol. 5'-nucleotidase (XMP) (EC 3.1.3.5), encoded by WP_084554984.1.
- H2O + Xanthosine -> D-Ribose + Xanthine in the cytosol. Xanthosine hydrolase (EC 3.2.2.1), encoded by WP_073592841.1.
- Hypoxanthine + 5-Phospho-alpha-D-ribose 1-diphosphate -> IMP + Diphosphate in the cytosol. Hypoxanthine phosphoribosyltransferase (Hypoxanthine) (EC 2.4.2.8), encoded by WP_073591575.1.
- Guanine + H+ + H2O -> Ammonium + Xanthine in the cytosol. Guanine deaminase (EC 3.5.4.3), encoded by WP_073592104.1 or WP_073592667.1.
- Guanine + 5-Phospho-alpha-D-ribose 1-diphosphate -> GMP + Diphosphate in the cytosol. Guanine phosphoribosyltransferase (EC 2.4.2.8), encoded by WP_073591575.1.
- ATP + GMP <-> ADP + GDP in the cytosol. Guanylate kinase (GMP:ATP) (EC 2.7.4.8), encoded by WP_073593290.1 or WP_073594094.1.
- GMP + H2O -> Guanosine + Phosphate in the cytosol. 5'-nucleotidase (GMP) (EC 3.1.3.5), encoded by WP_084554984.1.
- H+ + NADH + O2 + Uracil -> NAD+ + Ureidoacrylate peracid in the cytosol. Pyrimidine oxygenase, no gene assigned.
- H2O + Ureidoacrylate peracid -> Carbamate + H+ + Peroxyaminoacrylate in the cytosol. Peroxyureidoacrylate hydrolase (EC 3.5.1.110), encoded by WP_073594251.1.
- Carbamate + 2 H+ -> CO2 + Ammonium in the cytosol. Carbamate deaminase (EC 4.2.1.104), spontaneous (no gene).
- NADH + Peroxyaminoacrylate -> 3-Aminoacrylate + H2O + NAD+ in the cytosol. Peroxyaminoacrylate reductase, encoded by WP_073594469.1.
- 3-Aminoacrylate + H+ + H2O -> Malonate semialdehyde + Ammonium in the cytosol. 3-aminoacrylate hydrolase (EC 3.5.1.-), encoded by WP_073595426.1.
- 5-Phospho-alpha-D-ribose 1-diphosphate + Uracil -> Diphosphate + UMP in the cytosol. Uracil phosphoribosyltransferase (EC 2.4.2.9), encoded by WP_073594288.1 or WP_073594363.1 or WP_073595588.1.
- H2O + UMP -> Phosphate + Uridine in the cytosol. 5'-nucleotidase (UMP) (EC 3.1.3.5), encoded by WP_073595033.1 or WP_084554984.1.
- ATP + UMP <-> ADP + UDP in the cytosol. UMP kinase (EC 2.7.4.4), encoded by WP_073594814.1 or WP_073597046.1.
- ATP + CMP <-> ADP + CDP in the cytosol. Cytidylate kinase (CMP) (EC 2.7.4.25), encoded by WP_073594814.1 or WP_073597046.1.
- ATP + CDP <-> ADP + CTP in the cytosol. Nucleoside-diphosphate kinase (ATP:CDP) (EC 2.7.4.6), encoded by WP_073596545.1.
- CTP + H2O -> CDP + H+ + Phosphate in the cytosol. Nucleoside-triphosphatase (CTP) (EC 3.6.1.5), encoded by WP_073594167.1.
- CDP + H+ + Phosphoenolpyruvate -> CTP + Pyruvate in the cytosol. Pyruvate kinase(4) (EC 2.7.1.40), encoded by WP_073592422.1.
- CTP + H2O -> CMP + H+ + Diphosphate in the cytosol. Nucleoside triphosphate pyrophosphorylase (ctp) (EC 3.6.1.8), encoded by WP_073594044.1 or WP_073596219.1.
- CDP + Reduced thioredoxin -> DCDP + H2O + Oxidized thioredoxin in the cytosol. Ribonucleoside-diphosphate reductase (CDP) (EC 1.17.4.1), encoded by WP_073592682.1.
- ATP + DCMP <-> ADP + DCDP in the cytosol. Cytidylate kinase (dCMP) (EC 2.7.4.25), encoded by WP_073597046.1.
- ATP + DCDP <-> ADP + DCTP in the cytosol. Nucleoside-diphosphate kinase (ATP:dCDP) (EC 2.7.4.6), encoded by WP_073596545.1.
- DCTP + H2O -> DCMP + H+ + Diphosphate in the cytosol. Nucleoside triphosphate pyrophosphorylase (dctp) (EC 3.6.1.65), encoded by WP_073596219.1.
- DCMP + H2O -> Deoxycytidine + Phosphate in the cytosol. 5'-nucleotidase (dCMP) (EC 3.1.3.89), encoded by WP_084554984.1.
- ATP + DAMP <-> ADP + DADP in the cytosol. Deoxyadenylate kinase (EC 2.7.4.3), encoded by WP_073593455.1 or WP_073593832.1.
- ATP + DADP <-> ADP + DATP in the cytosol. Nucleoside-diphosphate kinase (ATP:dADP) (EC 2.7.4.6), encoded by WP_073596545.1.
- 2 GTP -> 2 Diphosphate + Cyclic diguanosine monophosphate in the cytosol. Diguanylate cyclase, encoded by WP_073592765.1 or WP_073593038.1 or WP_073593039.1 or WP_073594025.1 or WP_073594375.1 or WP_073594413.1 or WP_073597311.1 or WP_084554992.1 or WP_084554996.1 or WP_084555054.1 or WP_084555199.1.
- GTP + 2 H2O -> GMP + 2 H+ + 2 Phosphate in the cytosol. GTP diphosphohydrolase (EC 3.6.1.5), encoded by WP_073596894.1.
- GTP + H+ + H2O -> Ammonium + XTP in the cytosol. GTP amine hydrolysis (spontaneous), spontaneous (no gene).
- H2O + XTP -> H+ + Diphosphate + Xanthosine 5'-phosphate in the cytosol. Nucleoside triphosphate pyrophosphorylase (xtp) (EC 3.6.1.66), encoded by WP_073594188.1.
- GTP -> 3',5'-Cyclic GMP + Diphosphate in the cytosol. Guanylate cyclase (EC 4.6.1.2), encoded by WP_073593268.1.
- 3',5'-Cyclic GMP + H2O -> GMP + H+ in the cytosol. 3',5'-cyclic-nucleotide phosphodiesterase (EC 3.1.4.35), no gene assigned.
- H2O + 5-Phosphoguanylyl(3->5)guanosine -> 2 GMP + H+ in the cytosol. Linear diguanylate phosphodiesterase, no gene assigned.
- ATP + GDP <-> ADP + GTP in the cytosol. Nucleoside-diphosphate kinase (ATP:GDP) (EC 2.7.4.6), encoded by WP_073596545.1.
- ATP + UDP <-> ADP + UTP in the cytosol. Nucleoside-diphosphate kinase (ATP:UDP) (EC 2.7.4.6), encoded by WP_073596545.1.
- H2O + UTP -> H+ + Diphosphate + UMP in the cytosol. Nucleoside triphosphate pyrophosphorylase (utp) (EC 3.6.1.8), encoded by WP_073594044.1.
- ATP + H+ + Nicotinate D-ribonucleotide <-> Deamino-NAD+ + Diphosphate in the cytosol. Nicotinate-nucleotide adenylyltransferase (EC 2.7.7.18), encoded by WP_073595256.1 or WP_073597540.1.
- DUMP + H2O -> Deoxyuridine + Phosphate in the cytosol. 5'-nucleotidase (dUMP) (EC 3.1.3.89), encoded by WP_073595033.1 or WP_084554984.1.
- CMP + H2O -> Cytidine + Phosphate in the cytosol. 5'-nucleotidase (CMP) (EC 3.1.3.91), encoded by WP_073592092.1 or WP_073592314.1 or WP_084554984.1.
- DAMP + H2O -> Deoxyadenosine + Phosphate in the cytosol. 5'-nucleotidase (dAMP) (EC 3.1.3.89), encoded by WP_084554984.1.
- Deoxyadenosine + H+ + H2O -> Deoxyinosine + Ammonium in the cytosol. Deoxyadenosine deaminase (EC 3.5.4.4), encoded by WP_073597041.1.
- AMP + H2O -> Adenosine + Phosphate in the cytosol. 5'-nucleotidase (AMP) (EC 3.1.3.5), encoded by WP_073592092.1 or WP_073592314.1 or WP_084554984.1.
- Adenosine + H+ + H2O -> Inosine + Ammonium in the cytosol. Adenosine deaminase (EC 3.5.4.4), encoded by WP_073597041.1.
- H2O + Inosine -> Hypoxanthine + D-Ribose in the cytosol. Inosine hydrolase (EC 3.2.2.8), encoded by WP_073592841.1.
- GTP + H2O -> GDP + H+ + Phosphate in the cytosol. Nucleoside-triphosphatase (GTP) (EC 3.6.5.6), encoded by WP_073594167.1.
- GTP + H2O -> GMP + H+ + Diphosphate in the cytosol. Nucleoside triphosphate pyrophosphorylase (gtp) (EC 3.6.1.8), encoded by WP_073594044.1 or WP_073595404.1.
- H+ + Phosphoenolpyruvate + UDP -> Pyruvate + UTP in the cytosol. Pyruvate kinase(2) (EC 2.7.1.40), encoded by WP_073592422.1.
- GDP + H+ + Phosphoenolpyruvate -> GTP + Pyruvate in the cytosol. Pyruvate kinase(3) (EC 2.7.1.40), encoded by WP_073592422.1.
- ADP + Reduced thioredoxin -> DADP + H2O + Oxidized thioredoxin in the cytosol. Ribonucleoside-diphosphate reductase (ADP) (EC 1.17.4.1), encoded by WP_073592682.1.
- GDP + Reduced thioredoxin -> DGDP + H2O + Oxidized thioredoxin in the cytosol. Ribonucleoside-diphosphate reductase (GDP) (EC 1.17.4.1), encoded by WP_073592682.1.
- ATP + DGMP <-> ADP + DGDP in the cytosol. Deoxyguanylate kinase (dGMP:ATP) (EC 2.7.4.8), encoded by WP_073594094.1.
- ATP + DGDP <-> ADP + DGTP in the cytosol. Nucleoside-diphosphate kinase (ATP:dGDP) (EC 2.7.4.6), encoded by WP_073596545.1.
- DGTP + H2O -> DGMP + H+ + Diphosphate in the cytosol. Nucleoside triphosphate pyrophosphorylase (dgtp) (EC 3.6.1.19), encoded by WP_073595404.1.
- DGMP + H2O -> Deoxyguanosine + Phosphate in the cytosol. 5'-nucleotidase (dGMP) (EC 3.1.3.89), encoded by WP_084554984.1.
- Reduced thioredoxin + UDP -> DUDP + H2O + Oxidized thioredoxin in the cytosol. Ribonucleoside-diphosphate reductase (UDP) (EC 1.17.4.1), encoded by WP_073592682.1.
- ATP + DUDP <-> ADP + DUTP in the cytosol. Nucleoside-diphosphate kinase (ATP:dUDP) (EC 2.7.4.6), encoded by WP_073596545.1.
- ATP + DUMP <-> ADP + DUDP in the cytosol. Uridylate kinase (dUMP) (EC 2.7.4.9), encoded by WP_084554944.1.
- DUMP + 5,10-Methylenetetrahydrofolate -> 7,8-Dihydrofolate + DTMP in the cytosol. Thymidylate synthase (EC 2.1.1.45), encoded by WP_073592224.1.
- ATP + DTMP <-> ADP + DTDP in the cytosol. DTMP kinase (EC 2.7.4.9), encoded by WP_084554944.1.
- ATP + DTDP <-> ADP + DTTP in the cytosol. Nucleoside-diphosphate kinase (ATP:dTDP) (EC 2.7.4.6), encoded by WP_073596545.1.
- DTMP + H2O -> Phosphate + Thymidine in the cytosol. 5'-nucleotidase (dTMP) (EC 3.1.3.89), encoded by WP_073595033.1 or WP_084554984.1.